EMBL GEMs Lacinutrix venerupis DOK2 8: Aromatic Compounds Degradation, B Ketoadipate pathway
Organism: Lacinutrix venerupis DOK2 8
4 reactions and 1 gene.
The model file names no subsystems; reactions are grouped by the subsystem or pathway that their identifiers have in BiGG, VMH, KEGG or MetaCyc, so a group may be only a fragment of its pathway.

1. 3-oxoadipate enol-lactone hydrolase, EC 3.1.1.24
   H2O + 5-Oxo-4,5-dihydrofuran-2-acetate => H+ + 3-Oxoadipate  (cytosol)
   Genes: WP_076733094.1

2. 3-oxoadipate CoA-transferase, EC 2.8.3.6
   Succinyl-CoA + 3-Oxoadipate => 3-Oxoadipyl-CoA + Succinate  (cytosol)

3. Protocatechuate 3 4 dioxygenase, EC 1.13.11.3
   O2 + 3,4-Dihydroxybenzoate => 2 H+ + Cis,cis-Butadiene-1,2,4-tricarboxylate  (cytosol)

4. MUCCY kt, EC 5.5.1.2
   H+ + Cis,cis-Butadiene-1,2,4-tricarboxylate => 4-Carboxymuconolactone  (cytosol)